Tyrosine metabolism - Leptospirillum ferriphilum ML-04
KEGG pathway lfi00350
Organism: Leptospirillum ferriphilum ML-04 (Prokaryotes > Bacteria > Nitrospirota > Leptospirillum)
The steps and any description are KEGG's general ones. This genome's genes are matched to them by orthology.
Class: Metabolism > Amino acid metabolism

[Reactions]
  L-Tyrosine <=> 3-(4-Hydroxyphenyl)pyruvate. L-Tyrosine + 2-Oxoglutarate <=> 3-(4-Hydroxyphenyl)pyruvate + L-Glutamate (R00734, EC 2.6.1.1, 2.6.1.9). Catalysed by aspartate aminotransferase: LFML04_1268; histidinol-phosphate aminotransferase: LFML04_2231.
  3,4-Dihydroxyphenylethyleneglycol <=> 3,4-Dihydroxymandelaldehyde. 3,4-Dihydroxyphenylethyleneglycol + NAD+ <=> 3,4-Dihydroxymandelaldehyde + NADH + H+ (R04880, EC 1.1.1.1). Catalysed by alcohol dehydrogenase, propanol-preferring: LFML04_0384.
